Organism: Leptonema illini DSM 21528. Proteins placed by automatic annotation (unreviewed entries).

Member: molybdopterin molybdotransferase (EC 2.10.1.1). Genes: Lepil_0874 (H2CEI9)
  adenylyl-molybdopterin + molybdate = Mo-molybdopterin + AMP + H(+) [RHEA:35047]
Other members. Genes: Lepil_0875 (H2CEJ0)

Pathway: molybdopterin biosynthesis (cofactor biosynthesis) in Leptonema illini DSM 21528.
